Valine, leucine and isoleucine biosynthesis in Zymoseptoria brevis
Subsystem of Zymoseptoria_brevis_gca_000966595.ASM96659v1-M-810.5470989024957 (icakin/zt-temperature-prothioconazole), a genome-scale metabolic model of Zymoseptoria brevis. It holds 6 reactions and 7 genes.
The model file names no subsystems; reactions are grouped by the subsystem or pathway that their identifiers have in BiGG, VMH, KEGG or MetaCyc, so a group may be only a fragment of its pathway.

1. (2R,3S)-3-isopropylmalate:NAD+ oxidoreductase (1.1.1.85)
   3-carboxy-2-hydroxy-4-methylpentanoate + NAD(1-) -> 3-carboxy-4-methyl-2-oxopentanoate + H+ + NADH(2-)  (cytosol)
   Genes: KJX99798 or KJY01097

2. pyruvate:2-oxobutanoate acetaldehydetransferase (decarboxylating) (2.2.1.6)
   2-oxobutanoate + H+ + pyruvate -> (S)-2-acetyl-2-hydroxybutanoate + carbon dioxide  (mitochondrion)
   Genes: KJX94481

3. acetyl-CoA:3-methyl-2-oxobutanoate C-acetyltransferase (thioester-hydrolysing. carboxymethyl-forming);3-Carboxy-3-hydroxy-4-methylpentanoate 3-methyl-2-oxobutanoate-lyase (CoA-acetylating) (2.3.3.13)
   3-methyl-2-oxobutanoate + acetyl-CoA(4-) + water -> 3-carboxy-3-hydroxy-4-methylpentanoate + coenzyme A(4-)  (cytosol)
   Genes: KJY01065

4. 2-Isopropylmalate hydro-lyase (4.2.1.33)
   3-carboxy-3-hydroxy-4-methylpentanoate <-> 2-isopropylmaleate(2-) + water + H+  (cytosol)
   Genes: KJX99456

5. (R)-2.3-Dihydroxy-3-methylbutanoate hydro-lyase (4.2.1.9)
   (R)-2,3-dihydroxy-3-methylbutanoate -> 3-methyl-2-oxobutanoate + water  (mitochondrion)
   Genes: KJX92094 or KJX92362

6. (R)-2.3-Dihydroxy-3-methylpentanoate hydro-lyase (4.2.1.9)
   (2R,3R)-2,3-dihydroxy-3-methylpentanoate -> (S)-3-methyl-2-oxopentanoate + water  (mitochondrion)
   Genes: KJX92094 or KJX92362